(S)-3-hydroxy-3-methylglutaryl-CoA degradation in Harpegnathos saltator

Class: Metabolic intermediate metabolism. Proteins placed by automatic annotation (unreviewed entries).

Sub-pathway: acetoacetate from (S)-3-hydroxy-3-methylglutaryl-CoA
Step 1 of 1: hydroxymethylglutaryl-CoA lyase (EC 4.1.3.4). Genes: EAI_04876 (E2BXN7)
  (3S)-3-hydroxy-3-methylglutaryl-CoA = acetoacetate + acetyl-CoA [RHEA:24404]
